Polypeptide chain elongation in Botrimarina mediterranea

Class: Protein biosynthesis. Proteins placed by automatic annotation (unreviewed entries).

Other members. Genes: efp (Spa11_43370, A0A518KE93)
